Isopentenyl diphosphate biosynthesis via DXP pathway in Polynucleobacter tropicus

Class: Isoprenoid biosynthesis. Proteins placed by automatic annotation (unreviewed entries).

Sub-pathway: isopentenyl diphosphate from 1-deoxy-D-xylulose 5-phosphate
Step 1 of 6: 1-deoxy-D-xylulose-5-phosphate reductoisomerase (EC 1.1.1.267). Genes: dxr (DCO17_07535, A0A6M9Q1H7)
  2-C-methyl-D-erythritol 4-phosphate + NADP(+) = 1-deoxy-D-xylulose 5-phosphate + NADPH + H(+) [RHEA:13717]
Step 2 of 6: 2-C-methyl-D-erythritol 4-phosphate cytidylyltransferase (EC 2.7.7.60). Genes: ispD (DCO17_05425, A0A6M9PXT8)
  2-C-methyl-D-erythritol 4-phosphate + CTP + H(+) = 4-CDP-2-C-methyl-D-erythritol + diphosphate [RHEA:13429]
Step 3 of 6: 4-(cytidine 5'-diphospho)-2-C-methyl-D-erythritol kinase (EC 2.7.1.148). Genes: ispE (DCO17_09550, A0A6M9Q5W7)
  4-CDP-2-C-methyl-D-erythritol + ATP = 4-CDP-2-C-methyl-D-erythritol 2-phosphate + ADP + H(+) [RHEA:18437]
Step 4 of 6: 2-C-methyl-D-erythritol 2,4-cyclodiphosphate synthase (EC 4.6.1.12). Genes: ispF (DCO17_05420, A0A6M9PWS4)
  4-CDP-2-C-methyl-D-erythritol 2-phosphate = 2-C-methyl-D-erythritol 2,4-cyclic diphosphate + CMP [RHEA:23864]
Step 5 of 6: (E)-4-hydroxy-3-methylbut-2-enyl-diphosphate synthase (flavodoxin) (EC 1.17.7.3). Genes: ispG (DCO17_06525, A0A6M9Q754)
  (2E)-4-hydroxy-3-methylbut-2-enyl diphosphate + oxidized [flavodoxin] + H2O + 2 H(+) = 2-C-methyl-D-erythritol 2,4-cyclic diphosphate + reduced [flavodoxin] [RHEA:43604]
Step 6 of 6: 4-hydroxy-3-methylbut-2-enyl diphosphate reductase (EC 1.17.7.4). Genes: ispH (DCO17_08670, A0A6M9Q0X5)
  dimethylallyl diphosphate + 2 oxidized [2Fe-2S]-[ferredoxin] + H2O = (2E)-4-hydroxy-3-methylbut-2-enyl diphosphate + 2 reduced [2Fe-2S]-[ferredoxin] + 2 H(+) [RHEA:24825]
  isopentenyl diphosphate + 2 oxidized [2Fe-2S]-[ferredoxin] + H2O = (2E)-4-hydroxy-3-methylbut-2-enyl diphosphate + 2 reduced [2Fe-2S]-[ferredoxin] + 2 H(+) [RHEA:24488]
